MapMan bin: Protein modification > phosphorylation > CK kinase superfamily > MLK protein kinase
Species: Galdieria sulphuraria
Database: MapMan bin assignment (Mercator4 X4, Ensembl Plants 39)
Identifier: 18.8.4.2
Parent bin: Protein modification > phosphorylation > CK kinase superfamily

Genes assigned to this bin (1):
- Gasu_23440 (casein kinase 1)
